Organism: Brevundimonas lenta. Proteins placed by automatic annotation (unreviewed entries).

Sub-pathway: 2-amino-4-hydroxy-6-hydroxymethyl-7,8-dihydropteridine diphosphate from 7,8-dihydroneopterin triphosphate
Step 3 of 4: dihydroneopterin aldolase (EC 4.1.2.25). Genes: GGR12_000995 (A0A7W6JDI7)
  7,8-dihydroneopterin = 6-hydroxymethyl-7,8-dihydropterin + glycolaldehyde [RHEA:10540]

Sub-pathway: 7,8-dihydrofolate from 2-amino-4-hydroxy-6-hydroxymethyl-7,8-dihydropteridine diphosphate and 4-aminobenzoate
Step 1 of 2: dihydropteroate synthase (EC 2.5.1.15). Genes: GGR12_000949 (A0A7W6NN92)
  (7,8-dihydropterin-6-yl)methyl diphosphate + 4-aminobenzoate = 7,8-dihydropteroate + diphosphate [RHEA:19949]
Step 2 of 2: tetrahydrofolate synthase (EC 6.3.2.17); dihydrofolate synthase (EC 6.3.2.12). Genes: GGR12_000465 (A0A7W6JAP7)
  (6S)-5,6,7,8-tetrahydrofolyl-(gamma-L-Glu)(n) + L-glutamate + ATP = (6S)-5,6,7,8-tetrahydrofolyl-(gamma-L-Glu)(n+1) + ADP + phosphate + H(+) [RHEA:10580]
  7,8-dihydropteroate + L-glutamate + ATP = 7,8-dihydrofolate + ADP + phosphate + H(+) [RHEA:23584]
  10-formyltetrahydrofolyl-(gamma-L-Glu)(n) + L-glutamate + ATP = 10-formyltetrahydrofolyl-(gamma-L-Glu)(n+1) + ADP + phosphate + H(+) [RHEA:51904]
  (6R)-5,10-methylenetetrahydrofolyl-(gamma-L-Glu)(n) + L-glutamate + ATP = (6R)-5,10-methylenetetrahydrofolyl-(gamma-L-Glu)(n+1) + ADP + phosphate + H(+) [RHEA:51912]

Sub-pathway: 5,6,7,8-tetrahydrofolate from 7,8-dihydrofolate
Step 1 of 1: dihydrofolate reductase (EC 1.5.1.3). Genes: GGR12_002277 (A0A7W6JE64)
  (6S)-5,6,7,8-tetrahydrofolate + NADP(+) = 7,8-dihydrofolate + NADPH + H(+) [RHEA:15009]

Not placed at a step:
Other members. Genes: GGR12_001869 (A0A7W6JD94)

Pathway: tetrahydrofolate biosynthesis (cofactor biosynthesis) in Brevundimonas lenta.
